One subsystem of EMBL GEMs Actinomyces nasicola KPR 1, a genome-scale metabolic model of Actinomyces nasicola KPR 1: 6 reactions and 5 genes.
The model file names no subsystems; reactions are grouped by the subsystem or pathway that their identifiers have in BiGG, VMH, KEGG or MetaCyc, so a group may be only a fragment of its pathway.

reaction | equation | compartment | EC | gene rule | PMID
Alanine racemase | L-Alanine ⇌ D-Alanine | cytosol | 5.1.1.1 | WP_092562923.1 | -
D-Amino acid dehydrogenase | D-Alanine + Flavin adenine dinucleotide oxidized + H2O → Flavin adenine dinucleotide reduced + Ammonium + Pyruvate | cytosol | 1.4.99.1 | WP_092565240.1 | -
L-asparaginase | L-Asparagine + H2O → L-Aspartate + Ammonium | cytosol | 3.5.1.38 | WP_092565121.1 | -
Asparagine synthetase | L-Aspartate + ATP + Ammonium → AMP + L-Asparagine + H+ + Diphosphate | cytosol | 6.3.1.1 | - | -
L-aspartase | L-Aspartate → Fumarate + Ammonium | cytosol | 4.3.1.1 | WP_092561338.1 | -
Aspartate transaminase | 2-Oxoglutarate + L-Aspartate ⇌ L-Glutamate + Oxaloacetate | cytosol | 2.6.1.1 | WP_092566227.1 | -

Subsystem: Alanine and Aspartate Metabolism